# Protein homeostasis > protein quality control > ER Quality Control (ERQC) machinery > BiP chaperone system > ERdj3B-BiP-SDF2 chaperone complex > component SDF2

Organism: Oryza alta
Source: MapMan bin assignment (PLAZA 5.0)

Genes assigned to this bin (4):
GWHGAZTO047563, GWHGAZTO048702, GWHGAZTO094227, GWHGAZTO095294

Identifier: 19.1.1.2.1.3
Parent bin: Protein homeostasis > protein quality control > ER Quality Control (ERQC) machinery > BiP chaperone system > ERdj3B-BiP-SDF2 chaperone complex
